MapMan bin: Nucleotide metabolism > purines > phosphotransfers > guanylate kinase
Species: Allium sativum
Database: MapMan bin assignment (PLAZA 5.0)
Identifier: 6.1.4.2
Parent bin: Nucleotide metabolism > purines > phosphotransfers

Genes assigned to this bin (3):
- Asa6G01950
- Asa5G01130
- Asa3G01105
